A KEGG organism pathway
Organism: Aliarcobacter cryaerophilus (Prokaryotes > Bacteria > Campylobacterota > Aliarcobacter)
Derived from the reference map by orthology, which does not show that the pathway is active here.

[Genes]
secY (ACRYA_0647): preprotein translocase SecYEG, SecY subunit [K03076]
secE (ACRYA_0436): preprotein translocase SecYEG, SecE subunit [K03073]
secG (ACRYA_0058): preprotein translocase SecYEG, SecG subunit [K03075]
secD (ACRYA_0398): protein-export membrane protein SecD [K03072]
secF (ACRYA_0399): protein-export membrane protein SecF [K03074]
yajC (ACRYA_0397): preprotein translocase subunit YajC [K03210]
oxaA (ACRYA_1291): membrane protein insertase, YidC/Oxa1 family [K03217]
secA (ACRYA_0949): preprotein translocase, SecA subunit [K03070; EC 7.4.2.8]
ffh (ACRYA_0313): signal recognition particle protein [K03106; EC 3.6.5.4]
ftsY (ACRYA_1148): cell division protein FtsY [K03110]
ACRYA_1733: twin arginine translocation system, TatA/E family protein [K03116]
ACRYA_1734: twin arginine translocation system, TatA/E family protein [K03116]
tatB (ACRYA_1056): twin arginine translocation system, TatB protein [K03117]
tatC (ACRYA_1055): twin arginine translocation system, TatC protein [K03118]
lepB (ACRYA_1567): leader peptidase (signal peptidase I) [K03100; EC 3.4.21.89]
lspA (ACRYA_1906): prolipoprotein signal peptidase II [K03101; EC 3.4.23.36]

Name of this pathway: Protein export - Aliarcobacter cryaerophilus
KEGG pathway acre03060
Class: Genetic Information Processing > Folding, sorting and degradation
